Organism: Franconibacter pulveris. Proteins placed by automatic annotation (unreviewed entries).

Sub-pathway: pyridoxine 5'-phosphate from D-erythrose 4-phosphate
Step 1 of 5: erythrose-4-phosphate dehydrogenase (EC 1.2.1.72). Genes: gapA (ACH50_10330, A0A0J8VNG8)
  D-erythrose 4-phosphate + NAD(+) + H2O = 4-phospho-D-erythronate + NADH + 2 H(+) [RHEA:12056]
Step 2 of 5: 4-phosphoerythronate dehydrogenase (EC 1.1.1.290). Genes: pdxB (ACH50_17840, A0A0J8VIW5)
  4-phospho-D-erythronate + NAD(+) = (R)-3-hydroxy-2-oxo-4-phosphooxybutanoate + NADH + H(+) [RHEA:18829]
Step 3 of 5: phosphoserine transaminase (EC 2.6.1.52). Genes: serC (ACH50_16610, A0A0J8VKG0)
  O-phospho-L-serine + 2-oxoglutarate = 3-phosphooxypyruvate + L-glutamate [RHEA:14329]
  4-(phosphooxy)-L-threonine + 2-oxoglutarate = (R)-3-hydroxy-2-oxo-4-phosphooxybutanoate + L-glutamate [RHEA:16573]
Step 4 of 5: 4-hydroxythreonine-4-phosphate dehydrogenase (EC 1.1.1.262). Genes: pdxA (ACH50_07890, A0A0J8VPS2)
  4-(phosphooxy)-L-threonine + NAD(+) = 3-amino-2-oxopropyl phosphate + CO2 + NADH [RHEA:32275]
Step 5 of 5: pyridoxine 5'-phosphate synthase (EC 2.6.99.2). Genes: pdxJ (ACH50_18975, A0A0J8VJJ0)
  3-amino-2-oxopropyl phosphate + 1-deoxy-D-xylulose 5-phosphate = pyridoxine 5'-phosphate + phosphate + 2 H2O + H(+) [RHEA:15265]

Pathway: pyridoxine 5'-phosphate biosynthesis (cofactor biosynthesis) in Franconibacter pulveris.
